Organism: Pseudomonas lini. Proteins placed by automatic annotation (unreviewed entries).

Sub-pathway: pyridoxal 5'-phosphate from pyridoxal
Step 1 of 1: pyridoxal kinase (EC 2.7.1.35). Genes: pdxY (SAMN04490191_1071, A0A0J6H422)
  pyridoxal + ATP = pyridoxal 5'-phosphate + ADP + H(+) [RHEA:10224]

Sub-pathway: pyridoxal 5'-phosphate from pyridoxine 5'-phosphate
Step 1 of 1: pyridoxal 5'-phosphate synthase (EC 1.4.3.5). Genes: pdxH (SAMN04490191_5930, A0A0J6HHJ9), pdxH (SAMN04490191_3459, A0A0J6HK83)
  pyridoxine 5'-phosphate + O2 = pyridoxal 5'-phosphate + H2O2 [RHEA:15149]
  pyridoxamine 5'-phosphate + O2 + H2O = pyridoxal 5'-phosphate + H2O2 + NH4(+) [RHEA:15817]

Pathway: pyridoxal 5'-phosphate salvage (cofactor metabolism) in Pseudomonas lini.
